Lipoprotein biosynthesis (diacylglyceryl transfer) in Xanthomonas hyacinthi

Class: Protein modification. Proteins placed by automatic annotation (unreviewed entries).

Member: phosphatidylglycerol--prolipoprotein diacylglyceryl transferase (EC 2.5.1.145). Genes: lgt (XhyaCFBP1156_01725, A0A2S7F364)
  L-cysteinyl-[prolipoprotein] + a 1,2-diacyl-sn-glycero-3-phospho-(1'-sn-glycerol) = an S-1,2-diacyl-sn-glyceryl-L-cysteinyl-[prolipoprotein] + sn-glycerol 1-phosphate + H(+) [RHEA:56712]
